Coenzyme metabolism > iron-sulfur cluster assembly machinery > mitochondrial ISC system > assembly phase
Beta vulgaris subsp. vulgaris, MapMan bin assignment (MapMan store resource 534)

Identifier: 7.11.2.1
Parent bin: Coenzyme metabolism > iron-sulfur cluster assembly machinery > mitochondrial ISC system
Child terms with annotated genes: Coenzyme metabolism > iron-sulfur cluster assembly machinery > mitochondrial ISC system > assembly phase > cysteine desulfurase (NFS1) (1); Coenzyme metabolism > iron-sulfur cluster assembly machinery > mitochondrial ISC system > assembly phase > frataxin (1); Coenzyme metabolism > iron-sulfur cluster assembly machinery > mitochondrial ISC system > assembly phase > assembly factor (ISD11) (1); Coenzyme metabolism > iron-sulfur cluster assembly machinery > mitochondrial ISC system > assembly phase > adrenodoxin (FDX) (2); Coenzyme metabolism > iron-sulfur cluster assembly machinery > mitochondrial ISC system > assembly phase > adrenodoxin oxidoreductase (FDXR) (1); Coenzyme metabolism > iron-sulfur cluster assembly machinery > mitochondrial ISC system > assembly phase > glutaredoxin maturation factor (GRXS15) (1); Coenzyme metabolism > iron-sulfur cluster assembly machinery > mitochondrial ISC system > assembly phase > redox-dependent regulator (BolA4) (1)

Coenzyme metabolism > iron-sulfur cluster assembly machinery > mitochondrial ISC system > assembly phase > cysteine desulfurase (NFS1) (1):
- bv6_137270_awxh

Coenzyme metabolism > iron-sulfur cluster assembly machinery > mitochondrial ISC system > assembly phase > frataxin (1):
- bv2_041980_ptfz

Coenzyme metabolism > iron-sulfur cluster assembly machinery > mitochondrial ISC system > assembly phase > assembly factor (ISD11) (1):
- bv2_046300_akcj

Coenzyme metabolism > iron-sulfur cluster assembly machinery > mitochondrial ISC system > assembly phase > adrenodoxin (FDX) (2):
- bv4_076800_fech
- bv7_169540_xrwo

Coenzyme metabolism > iron-sulfur cluster assembly machinery > mitochondrial ISC system > assembly phase > adrenodoxin oxidoreductase (FDXR) (1):
bv8_196850_wtrh

Coenzyme metabolism > iron-sulfur cluster assembly machinery > mitochondrial ISC system > assembly phase > glutaredoxin maturation factor (GRXS15) (1):
bv1_009150_rimi

Coenzyme metabolism > iron-sulfur cluster assembly machinery > mitochondrial ISC system > assembly phase > redox-dependent regulator (BolA4) (1):
- bv7_171360_pdto
